L-serine biosynthesis in Pedobacter ginsenosidimutans

Class: Amino-acid biosynthesis. Proteins placed by automatic annotation (unreviewed entries).

Sub-pathway: L-serine from 3-phospho-D-glycerate
Step 2 of 3: phosphoserine transaminase (EC 2.6.1.52). Genes: serC (ASU31_20915, A0A0T5VJX7), serC (ASU31_13555, A0A0T5VNF0)
  O-phospho-L-serine + 2-oxoglutarate = 3-phosphooxypyruvate + L-glutamate [RHEA:14329]
  4-(phosphooxy)-L-threonine + 2-oxoglutarate = (R)-3-hydroxy-2-oxo-4-phosphooxybutanoate + L-glutamate [RHEA:16573]
